Geranylgeranyldiphosphate biosynthesis II (plastidic)

Organism: Cyanidioschyzon merolae
Source: Plant Reactome R-CME-1119545; GO: geranylgeranyl diphosphate biosynthetic process (GO:0033386)

Inferred computationally, by protein orthology, from the curated rice pathway; names of forms and residue numbers follow that pathway's proteins.

Parent pathway: Secondary metabolism

Steps:

Step 1: 3-phosphoshikimate 1-carboxyvinyltransferase
Equation: IPPP + FAPP -> geranylgeranyl diphosphate + PPi
Location: plastid stroma
Enzyme or catalyst: CYME_CMS122C, geranylgeranyl diphosphate synthase activity (EC 2.5.1.29)
Where:
  IPPP = isopentenyl diphosphate(3-)
  FAPP = 2-trans,6-trans-farnesyl diphosphate(3-)
  geranylgeranyl diphosphate = 2-trans,6-trans,10-trans-geranylgeranyl diphosphate

Participating genes (1): CYME_CMS122C